Organism: Extensimonas vulgaris. Proteins placed by automatic annotation (unreviewed entries).

Other members. Genes: DFR45_10598 (A0A369AJ91)

Pathway: nitrate reduction (assimilation) (nitrogen metabolism) in Extensimonas vulgaris.
